Nitrogen metabolism in Desulfuribacillus alkaliarsenatis AHT28
Subsystem of EMBL GEMs Desulfuribacillus alkaliarsenatis AHT28, a genome-scale metabolic model of Desulfuribacillus alkaliarsenatis AHT28. It holds 6 reactions and 4 genes.
The model file names no subsystems; reactions are grouped by the subsystem or pathway that their identifiers have in BiGG, VMH, KEGG or MetaCyc, so a group may be only a fragment of its pathway.

- Agmatine + H2O → H+ + Ammonium + N-Carbamoylputrescine in the cytosol. Agmatine deaminase (EC 3.5.3.12), no gene assigned.
- 2 H+ + 2 H2O + N-Carbamoylputrescine → Bicarbonate + Ammonium + Putrescine in the cytosol. N-carbamoylputrescine amidohydrolase, encoded by WP_069642865.1.
- H+ + Nitrous oxide + NADH → H2O + NAD+ + Nitrogen in the cytosol. Nitrous oxide reductase (nadh) (EC 1.7.99.6), encoded by WP_069641951.1.
- 3 Ubiquinol-8 [cytosol] + 2 H+ [periplasm] + Nitrite [periplasm] → 3 Ubiquinone-8 [cytosol] + 2 H2O [periplasm] + Ammonium [periplasm]. Nitrite Reductase (Ubiquinole-8, periplasm), no gene assigned.
- 3 Menaquinol 8 [cytosol] + 2 H+ [periplasm] + Nitrite [periplasm] → 3 Menaquinone 8 [cytosol] + 2 H2O [periplasm] + Ammonium [periplasm]. Nitrite Reductase (Menaquinole-8, periplasm), encoded by WP_069641790.1 and WP_069643313.1.
- 8 H+ + Nitrite + 6 Periplasmic cytochromes c type - reduced → 2 H2O + Ammonium + 6 Periplasmic cytochromes c type oxidized in the periplasm. Nitrite reductase (cytochrome) periplasmic, encoded by WP_069641790.1.